Valine, leucine, and isoleucine metabolism in Drosophila melanogaster
Subsystem of Fruitfly-GEM, a genome-scale metabolic model of Drosophila melanogaster, version 2.1.0. It holds 45 reactions and 34 genes.

reaction | equation | compartment | EC | gene rule | PMID
(S)-methylmalonyl-CoA hydrolase | H2O + methylmalonyl-CoA <=> CoA + H+ + methylmalonate | mitochondria | 3.1.2.17 | - | 3071714, 6885824
(S)-Methylmalonyl-CoA hydrolase | CoA + H+ + methylmalonate => (R)-methylmalonyl-CoA + H2O | mitochondria | 3.1.2.17, 1.2.1.18 | CG17896 | 3071714, 6885824
L-Valine:2-oxoglutarate aminotransferase | AKG + valine => 3-methyl-2-oxobutyrate + glutamate | cytosol | 2.6.1.42 | Bcat | -
Formation of 2-Hydroxy-Isovalerate | 3-methyl-2-oxobutyrate + H+ + NADH <=> NAD+ + 2-Hydroxy-Isovalerate | cytosol | 1.1.1.27 | Ldh | 26014429, 26059096
(S)-3-Hydroxyisobutyryl-CoA hydro-lyase | H2O + methacrylyl-CoA => 3-hydroxyisobutyryl-CoA | mitochondria | 4.2.1.17 | Echs1 | 10671535, 12467702
3-Hydroxy-2-methylpropanoyl-CoA hydrolase | 3-hydroxyisobutyryl-CoA + H2O => 3-hydroxyisobutyrate + CoA + H+ | mitochondria | 3.1.2.4 | Hibch | 11580916, 8188708, 8824301
3-Hydroxy-2-methylpropanoate:NAD+ oxidoreductase | 3-hydroxyisobutyrate + NAD+ => 2-methyl-3-oxopropanoate + H+ + NADH | mitochondria | 1.1.1.31, 1.1.1.35 | scu or CG15093 | 10329704, 10989433, 16466957, 16794601, 6773478, 8313870, 8687463
(S)-Methylmalonate semialdehyde:NAD+ oxidoreductase | 2-methyl-3-oxopropanoate + H2O + NAD+ => 2 H+ + methylmalonate + NADH | mitochondria | 1.2.1.3, 1.2.3.1 | Aldh-III or Aldh or ry or Aldh7A1 | 10947204, 10989432, 1527093, 16683190, 8120000, 8155713, 8634152, 9787093
aldehyde dehydrogenase (2-methyl-3-oxopropanoate) | 2-methyl-3-oxopropanoate + CoA + NAD+ => (R)-methylmalonyl-CoA + H+ + NADH | mitochondria | 1.2.1.18 | CG17896 | 10989432, 2768248
(S)-3-amino-2-methylpropionate transaminase (2-methyl-3-oxopropanoate) | 2-methyl-3-oxopropanoate + glutamate <=> AKG + D-3-amino-isobutanoate | mitochondria | 2.6.1.22, 2.6.1.40 | CG11241 or Gabat | 5773299
L-Valine:2-oxoglutarate aminotransferase | AKG + valine => 3-methyl-2-oxobutyrate + glutamate | mitochondria | 2.6.1.42 | Bcat | 12234469, 12504794, 8938168, 9681479, 974100
branched chain keto acid dehydrogenase E1 (3-methyl-2-oxobutyrate) | 3-methyl-2-oxobutyrate + H+ + thiamin-PP => CO2 + 2-(2-methyl-1-hydroxypropyl)thiamine diphosphate | mitochondria | 1.2.4.4 | BckdhA and BckdhB | 29752936
lipoamide to S-(2-methylpropanoyl)... conversion | lipoamide + 2-(2-methyl-1-hydroxypropyl)thiamine diphosphate => S-(2-methylpropanoyl)-dihydrolipoamide + thiamin-PP | mitochondria | 1.2.4.4 | BckdhB and Dbct and BckdhA | 11839747, 12387880, 15576032
dihydrolipoamide branched chain transacylase E2 | CoA + S-(2-methylpropanoyl)-dihydrolipoamide <=> dihydrolipoamide + isobutyryl-CoA | mitochondria | 2.3.1.168 | Dbct | 9665099, 2699399
branched chain keto acid dehydrogenase E1 (2-oxo-3-methylvalerate) | 2-oxo-3-methylvalerate + H+ + thiamin-PP => CO2 + 2-(2-methyl-1-hydroxybutyl)thiamine diphosphate | mitochondria | 1.2.4.4 | BckdhA and BckdhB | 29752936
lipoamide to S-(2-methylbutanoyl)... conversion | lipoamide + 2-(2-methyl-1-hydroxybutyl)thiamine diphosphate => S-(2-methylbutanoyl)-dihydrolipoamide + thiamin-PP | mitochondria | 1.2.4.4 | BckdhB and Dbct and BckdhA | 11839747, 12387880, 15576032
dihydrolipoamide branched chain transacylase E2 | CoA + S-(2-methylbutanoyl)-dihydrolipoamide => 2-methylbutyryl-CoA + dihydrolipoamide | mitochondria | 2.3.1.168 | Dbct | 1943690
branched chain keto acid dehydrogenase E1 (4-methyl-2-oxopentanoate) | 4-methyl-2-oxopentanoate + H+ + thiamin-PP => CO2 + 2-(3-methyl-1-hydroxybutyl)thiamine diphosphate | mitochondria | 1.2.4.4 | BckdhA and BckdhB | 29752936
lipoamide to S-(3-methylbutanoyl)... conversion | lipoamide + 2-(3-methyl-1-hydroxybutyl)thiamine diphosphate => S-(3-methylbutanoyl)-dihydrolipoamide + thiamin-PP | mitochondria | 1.2.4.4 | BckdhB and Dbct and BckdhA | 11839747, 12387880, 15576032
dihydrolipoamide branched chain transacylase E2 | CoA + S-(3-methylbutanoyl)-dihydrolipoamide => dihydrolipoamide + isovaleryl-CoA | mitochondria | 2.3.1.168 | Dbct | 1943690
L-3-amino-isobutanoate:2-oxoglutarate aminotransferase | 2-methyl-3-oxopropanoate + glutamate <=> AKG + L-3-amino-isobutanoate | mitochondria | 2.6.1.22 | Gabat | -
L-Leucine:2-oxoglutarate aminotransferase | AKG + leucine => 4-methyl-2-oxopentanoate + glutamate | mitochondria | 2.6.1.42, 2.6.1.6 | Bcat | 12234469, 12504794, 8938168, 9681479, 974100
L-Leucine:2-oxoglutarate aminotransferase | AKG + isoleucine => 2-oxo-3-methylvalerate + glutamate | mitochondria | 2.6.1.42 | Bcat | 12234469, 12504794, 8938168, 9681479, 974100
2-Methyl-3-oxopropanoate:NAD+ oxidoreductase (CoA-propanoylating) | 2-methyl-3-oxopropanoate + CoA + NAD+ => CO2 + NADH + propanoyl-CoA | mitochondria | 1.2.1.27 | CG17896 | 10989432, 1527093, 2768248, 8120000
Propionyladenylate:CoA propionyltransferase | AMP + H+ + propanoyl-CoA <=> CoA + propinol adenylate | mitochondria | 6.2.1.1, 6.2.1.17 | CG6432 or AcCoAS | 10843999, 1924964, 2009071, 2884217, 7341659
L-Leucine:2-oxoglutarate aminotransferase | AKG + isoleucine => 2-oxo-3-methylvalerate + glutamate | cytosol | 2.6.1.42 | Bcat | -
Formation of 2-Hydroxy-3-Methyl-Valerate | 2-oxo-3-methylvalerate + H+ + NADH <=> NAD+ + 2-Hydroxy-3-Methyl-Valerate | cytosol | 1.1.1.27 | Ldh | 26014429, 26059096
(S)-Methylmalonate semialdehyde:oxygen oxidoreductase | 2-methyl-3-oxopropanoate + H2O + O2 => H+ + H2O2 + methylmalonate | cytosol | 1.2.3.1 | ry | 11569919, 16143537
(S)-Methylmalonate semialdehyde:NAD+ oxidoreductase | 2-methyl-3-oxopropanoate + H2O + NAD+ => 2 H+ + methylmalonate + NADH | cytosol | 1.2.1.3 | Aldh-III or Aldh or Aldh7A1 | 10947204, 10989432, 1527093, 16683190, 8120000, 8155713, 8634152, 9787093
L-Leucine:2-oxoglutarate aminotransferase | AKG + leucine => 4-methyl-2-oxopentanoate + glutamate | cytosol | 2.6.1.42, 2.6.1.6 | Bcat | -
4-methyl-2-oxopentanoate reduction | 4-methyl-2-oxopentanoate + H+ + NADH <=> alpha-hydroxyisocaproic acid + NAD+ | cytosol | 1.1.1.- | Dhrs4 or CtBP or CG8888 or CG9265 or Wwox or CG6083 or Fdh or Akr1B or CG15629 or CG3603 | 6434570, 6688766
methylcrotonoyl-CoA carboxylase (2-methylglutaconic acid) | 2-methylglutaconic acid + CoA + H+ <=> 2-methylglutaconyl-CoA + H2O | mitochondria | 6.4.1.4 | Mccc1 and Mccc2 | 7059658
methylcrotonoyl-CoA carboxylase (2-methylglutaconyl-CoA) | 2-methylglutaconyl-CoA + ADP + H+ + Pi <=> ATP + HCO3- + tiglyl-CoA | mitochondria | 6.4.1.4 | Mccc1 and Mccc2 | 7059658
3-Methylcrotonoyl-CoA:carbon-dioxide ligase (ADP-forming) | 3-methylcrotonyl-CoA + ATP + HCO3- => 3-methylglutaconyl-CoA + ADP + H+ + Pi | mitochondria | 6.4.1.4 | Mccc1 and Mccc2 | 11401427
AU RNA binding methylglutaconyl-CoA hydratase (3-methylglutaconyl-CoA) | 3-methylglutaconyl-CoA + H2O <=> HMG-CoA | mitochondria | 4.2.1.18 | CG8778 | 3071703
Formation of 3-Methyl-Glutaconate | 3-methylglutaconyl-CoA + H2O => CoA + H+ + 3-Methyl-Glutaconate | mitochondria | - | - | 7603789
(2S,3S)-3-Hydroxy-2-methylbutanoyl-CoA hydro-liase | H2O + tiglyl-CoA => (S)-3-hydroxy-2-methylbutyryl-CoA | mitochondria | 4.2.1.17 | Echs1 | 10671535, 12467702
(2S,3S)-3-hydroxy-2-methylbutanoyl-CoA:NAD+ oxidoreductase | (S)-3-hydroxy-2-methylbutyryl-CoA + NAD+ <=> 2-methylacetoacetyl-CoA + H+ + NADH | mitochondria | 1.1.1.178, 1.1.1.35 | scu | 10329704, 7639524, 8687463
acetyl-CoA:propanoyl-CoA 2-C-acetyltransferase | 2-methylacetoacetyl-CoA + CoA => acetyl-CoA + propanoyl-CoA | mitochondria | 2.3.1.16 | Mtpα and Mtpβ and yip2 | 10064897, 1121274, 15043762, 2575092, 6378901, 7958339
Acetylation of Isoleucine | acetyl-CoA + isoleucine => CoA + H+ + Acetyl Isoleucine (Chemspider Id: 9964364) | mitochondria | - | - | 24816252
Acetylation of Leucine | acetyl-CoA + leucine => CoA + H+ + N-Acetylleucine | mitochondria | - | - | 24816252
Formation of 2-Methyl-3-Hydroxy-Butyrate | (S)-3-hydroxy-2-methylbutyryl-CoA + H2O => CoA + H+ + 2-Methyl-3-Hydroxy-Butyrate | mitochondria | - | - | 10755375, 1861461, 8487503
Formation of 3-Hydroxy-3-Methyl-Glutarate | H2O + HMG-CoA => CoA + H+ + 3-Hydroxy-3-Methyl-Glutarate | cytosol | - | - | 11755680, 20470824
Formation of 3-Methyl-Glutarate | H+ + NADPH + 3-Methyl-Glutaconate => NADP+ + 3-Methyl-Glutarate | cytosol | - | - | 20882351, 21050883
Formation of 3-Hydroxy-Isovalerate | H2O + 3-hydroxyisovaleryl-CoA => CoA + H+ + 3-hydroxyisovaleric acid | mitochondria | - | - | 4684367, 7116632